# Multi-process regulation > TOR (Target Of Rapamycin) signalling > protein kinase (YAK1)

Organism: Setaria viridis
Source: MapMan bin assignment (PLAZA 5.0)

Genes assigned to this bin (2):
- LOC117834584 (dual specificity protein kinase YAK1 homolog)
- LOC117862970 (dual specificity protein kinase YAK1 homolog)

Identifier: 27.10.3
Parent bin: Multi-process regulation > TOR (Target Of Rapamycin) signalling
